A KEGG organism pathway
Organism: Streptomyces formicae (Prokaryotes > Bacteria > Actinomycetota > Streptomyces)
Projected from a reference pathway through KEGG orthologs, so not all of it need apply to this organism.

Reactions
- Chloroacetaldehyde => Chloroacetic acid. Chloroacetaldehyde + NAD+ + H2O <=> Chloroacetic acid + NADH + H+ (R05286, EC 1.2.1.3). Catalysed by aldehyde dehydrogenase (NAD+): KY5_1575c, KY5_2391c, KY5_4437, KY5_5045c.
- Chloroacetic acid => Glycolate. Chloroacetic acid + H2O <=> Glycolate + Hydrochloric acid (R05287, EC 3.8.1.2, 3.8.1.3). Catalysed by 2-haloacid dehalogenase: KY5_0168c; haloacetate dehalogenase: KY5_4406c.
- trans-3-Chloro-2-propene-1-ol => trans-3-Chloroallyl aldehyde. trans-3-Chloro-2-propene-1-ol + NAD+ <=> trans-3-Chloroallyl aldehyde + NADH + H+ (R05233, EC 1.1.1.1). Catalysed by S-(hydroxymethyl)glutathione dehydrogenase / alcohol dehydrogenase: KY5_1574c, KY5_2365c; acetaldehyde dehydrogenase / alcohol dehydrogenase: KY5_1622c; alcohol dehydrogenase, propanol-preferring: KY5_0916c.
- trans-3-Chloroallyl aldehyde => trans-3-Chloroacrylic acid. trans-3-Chloroallyl aldehyde + H2O <=> trans-3-Chloroacrylic acid + 2 H+ (R05237, EC 1.2.1.3). Catalysed by aldehyde dehydrogenase (NAD+): KY5_1575c, KY5_2391c, KY5_4437, KY5_5045c.
- cis-3-Chloro-2-propene-1-ol => cis-3-Chloroallyl aldehyde. cis-3-Chloro-2-propene-1-ol + NAD+ <=> cis-3-Chloroallyl aldehyde + NADH + H+ (R05234, EC 1.1.1.1). Catalysed by S-(hydroxymethyl)glutathione dehydrogenase / alcohol dehydrogenase: KY5_1574c, KY5_2365c; acetaldehyde dehydrogenase / alcohol dehydrogenase: KY5_1622c; alcohol dehydrogenase, propanol-preferring: KY5_0916c.
- cis-3-Chloroallyl aldehyde => cis-3-Chloroacrylic acid. cis-3-Chloroallyl aldehyde + H2O <=> cis-3-Chloroacrylic acid + 2 H+ (R05238, EC 1.2.1.3). Catalysed by aldehyde dehydrogenase (NAD+): KY5_1575c, KY5_2391c, KY5_4437, KY5_5045c.

This pathway is Chloroalkane and chloroalkene degradation - Streptomyces formicae.
KEGG pathway sfk00625
Class: Metabolism > Xenobiotics biodegradation and metabolism
